One subsystem of EMBL GEMs Planctomicrobium piriforme DSM 26348, a genome-scale metabolic model of Planctomicrobium piriforme DSM 26348: 72 reactions and 37 genes.
The model file names no subsystems; reactions are grouped by the subsystem or pathway that their identifiers have in BiGG, VMH, KEGG or MetaCyc, so a group may be only a fragment of its pathway.

reaction | equation | compartment | EC | gene rule | PMID
Adenylate kinase | AMP + ATP ⇌ 2 ADP | cytosol | 2.7.4.3 | WP_092052173.1 | -
Adentylate kinase (GTP) | AMP + GTP ⇌ ADP + GDP | cytosol | 2.7.4.4 | WP_092050798.1 or WP_092052173.1 | -
Adentylate kinase (ITP) | AMP + ITP ⇌ ADP + IDP | cytosol | - | WP_092052173.1 | -
Adenylate cyclase | ATP → CAMP + Diphosphate | cytosol | 4.6.1.1 | WP_092046796.1 or WP_092047874.1 or WP_092049709.1 | -
3',5'-cyclic-nucleotide phosphodiesterase | CAMP + H2O → AMP + H+ | cytosol | 3.1.4.53 | WP_092053349.1 | -
Cytosine deaminase | Cytosine + H+ + H2O → Ammonium + Uracil | cytosol | 3.5.4.1 | WP_092051591.1 | -
Deoxyuridine phosphorylase | Deoxyuridine + Phosphate ⇌ 2-Deoxy-D-ribose 1-phosphate + Uracil | cytosol | 2.4.2.4 | WP_092050343.1 | -
Purine-nucleoside phosphorylase (Deoxyadenosine) | Deoxyadenosine + Phosphate ⇌ 2-Deoxy-D-ribose 1-phosphate + Adenine | cytosol | 2.4.2.1 | WP_092050343.1 | -
Purine-nucleoside phosphorylase (Deoxyguanosine) | Deoxyguanosine + Phosphate ⇌ 2-Deoxy-D-ribose 1-phosphate + Guanine | cytosol | 2.4.2.4 | WP_092050343.1 | -
Purine-nucleoside phosphorylase (Deoxyinosine) | Deoxyinosine + Phosphate ⇌ 2-Deoxy-D-ribose 1-phosphate + Hypoxanthine | cytosol | 2.4.2.4 | WP_092050343.1 | -
Hypoxanthine phosphoribosyltransferase (Hypoxanthine) | Hypoxanthine + 5-Phospho-alpha-D-ribose 1-diphosphate → IMP + Diphosphate | cytosol | 2.4.2.8 | WP_092049309.1 | -
Purine-nucleoside phosphorylase (Inosine) | Inosine + Phosphate ⇌ Hypoxanthine + Alpha-D-Ribose 1-phosphate | cytosol | 2.4.2.15 | WP_092050343.1 | -
Purine-nucleoside phosphorylase (Adenosine) | Adenosine + Phosphate ⇌ Adenine + Alpha-D-Ribose 1-phosphate | cytosol | 2.4.2.1 | WP_092050343.1 or WP_092051413.1 | -
Adenine phosphoribosyltransferase | Adenine + 5-Phospho-alpha-D-ribose 1-diphosphate → AMP + Diphosphate | cytosol | 2.4.2.8 | WP_092049408.1 | -
Purine-nucleoside phosphorylase (Guanosine) | Guanosine + Phosphate ⇌ Guanine + Alpha-D-Ribose 1-phosphate | cytosol | 2.4.2.15 | WP_092050343.1 | -
Guanine deaminase | Guanine + H+ + H2O → Ammonium + Xanthine | cytosol | 3.5.4.3 | WP_092047470.1 | -
Purine-nucleoside phosphorylase (Xanthosine) | Phosphate + Xanthosine ⇌ Alpha-D-Ribose 1-phosphate + Xanthine | cytosol | 2.4.2.1 | WP_092050343.1 | -
Guanine phosphoribosyltransferase | Guanine + 5-Phospho-alpha-D-ribose 1-diphosphate → GMP + Diphosphate | cytosol | 2.4.2.8 | WP_092049309.1 or WP_092049408.1 | -
Guanylate kinase (GMP:ATP) | ATP + GMP ⇌ ADP + GDP | cytosol | 2.7.4.8 | WP_092050798.1 or WP_092052173.1 | -
Uracil phosphoribosyltransferase | 5-Phospho-alpha-D-ribose 1-diphosphate + Uracil → Diphosphate + UMP | cytosol | 2.4.2.9 | - | -
UMP kinase | ATP + UMP ⇌ ADP + UDP | cytosol | 2.7.4.4 | WP_092047247.1 or WP_092049680.1 or WP_092052173.1 or WP_092054207.1 | -
Cytidine deaminase | Cytidine + H+ + H2O → Ammonium + Uridine | cytosol | 3.5.4.5 | WP_092048284.1 | -
Cytidylate kinase (CMP) | ATP + CMP ⇌ ADP + CDP | cytosol | 2.7.4.25 | WP_092047247.1 or WP_092049680.1 | -
Nucleoside-diphosphate kinase (ATP:CDP) | ATP + CDP ⇌ ADP + CTP | cytosol | 2.7.4.6 | WP_092055446.1 | -
Nucleoside-triphosphatase (CTP) | CTP + H2O → CDP + H+ + Phosphate | cytosol | 3.6.1.5 | WP_092047251.1 | -
Pyruvate kinase(4) | CDP + H+ + Phosphoenolpyruvate → CTP + Pyruvate | cytosol | 2.7.1.40 | WP_092048024.1 | -
Nucleoside triphosphate pyrophosphorylase (ctp) | CTP + H2O → CMP + H+ + Diphosphate | cytosol | 3.6.1.8 | WP_092054155.1 | -
Ribonucleoside triphosphate reductase  CTP | CTP + Reduced thioredoxin → DCTP + H2O + Oxidized thioredoxin | cytosol | 1.17.4.2 | WP_092046738.1 | -
Nucleoside-diphosphate kinase (ATP:dCDP) | ATP + DCDP ⇌ ADP + DCTP | cytosol | 2.7.4.6 | WP_092055446.1 | -
Nucleoside triphosphate pyrophosphorylase (dctp) | DCTP + H2O → DCMP + H+ + Diphosphate | cytosol | 3.6.1.65 | WP_092054155.1 | -
Cytidylate kinase (dCMP) | ATP + DCMP ⇌ ADP + DCDP | cytosol | 2.7.4.25 | WP_092047247.1 | -
Ribonucleoside-triphosphate reductase (CTP) (flavodoxin) | CTP + Flavodoxin (reduced) - obsolete → DCTP + H2O + Flavodoxin (oxidized) - obsolete | cytosol | - | - | -
Ribonucleoside-diphosphate reductase (CDP) | CDP + Reduced thioredoxin → DCDP + H2O + Oxidized thioredoxin | cytosol | 1.17.4.1 | WP_092051696.1 or WP_092057212.1 | -
Deoxycytidine deaminase | Deoxycytidine + H+ + H2O → Deoxyuridine + Ammonium | cytosol | 3.5.4.5 | WP_092048284.1 | -
Diguanylate cyclase | 2 GTP → 2 Diphosphate + Cyclic diguanosine monophosphate | cytosol | - | WP_092046927.1 or WP_092047902.1 or WP_092049426.1 or WP_092049814.1 or WP_092049899.1 or WP_092053349.1 or WP_092055092.1 or WP_092056791.1 or WP_092056809.1 | -
Guanosine kinase | ATP + Guanosine → ADP + GMP + H+ | cytosol | 2.7.1.73 | WP_092051951.1 | -
GTP amine hydrolysis (spontaneous) | GTP + H+ + H2O → Ammonium + XTP | cytosol | - | none (spontaneous) | -
Nucleoside triphosphate pyrophosphorylase (xtp) | H2O + XTP → H+ + Diphosphate + Xanthosine 5'-phosphate | cytosol | 3.6.1.66 | WP_092047671.1 | -
Inosine hydrolase | H2O + Inosine → Hypoxanthine + D-Ribose | cytosol | 3.2.2.8 | WP_092054834.1 | -
Insosine kinase | ATP + Inosine → ADP + H+ + IMP | cytosol | 2.7.1.73 | WP_092051951.1 | -
Linear diguanylate phosphodiesterase | H2O + 5-Phosphoguanylyl(3->5)guanosine → 2 GMP + H+ | cytosol | - | - | -
Nucleoside-diphosphate kinase (ATP:GDP) | ATP + GDP ⇌ ADP + GTP | cytosol | 2.7.4.6 | WP_092055446.1 | -
Nucleoside-diphosphate kinase (ATP:UDP) | ATP + UDP ⇌ ADP + UTP | cytosol | 2.7.4.6 | WP_092055446.1 | -
Nucleoside triphosphate pyrophosphorylase (utp) | H2O + UTP → H+ + Diphosphate + UMP | cytosol | 3.6.1.8 | WP_092054155.1 | -
Ribonucleoside triphosphate reductase  UTP | Reduced thioredoxin + UTP → DUTP + H2O + Oxidized thioredoxin | cytosol | 1.17.4.2 | WP_092046738.1 | -
Nucleoside-diphosphate kinase (ATP:dUDP) | ATP + DUDP ⇌ ADP + DUTP | cytosol | 2.7.4.6 | WP_092055446.1 | -
Nicotinate-nucleotide adenylyltransferase | ATP + H+ + Nicotinate D-ribonucleotide ⇌ Deamino-NAD+ + Diphosphate | cytosol | 2.7.7.18 | WP_092047551.1 | -
Nucleoside-triphosphatase (ITP) | H2O + ITP → H+ + IDP + Phosphate | cytosol | 3.6.1.5 | WP_092047251.1 | -
Nucleoside-triphosphatase (GTP) | GTP + H2O → GDP + H+ + Phosphate | cytosol | 3.6.5.6 | WP_092047251.1 | -
Nucleoside triphosphate pyrophosphorylase (gtp) | GTP + H2O → GMP + H+ + Diphosphate | cytosol | 3.6.1.8 | WP_092054152.1 or WP_092054155.1 | -
Nucleoside triphosphate pyrophosphorylase (atp) | ATP + H2O → AMP + H+ + Diphosphate | cytosol | 3.6.1.8 | WP_092054155.1 | -
Pyruvate kinase(2) | H+ + Phosphoenolpyruvate + UDP → Pyruvate + UTP | cytosol | 2.7.1.40 | WP_092048024.1 | -
Pyruvate kinase(3) | GDP + H+ + Phosphoenolpyruvate → GTP + Pyruvate | cytosol | 2.7.1.40 | WP_092048024.1 | -
Ribonucleoside-diphosphate reductase (ADP) | ADP + Reduced thioredoxin → DADP + H2O + Oxidized thioredoxin | cytosol | 1.17.4.1 | WP_092051696.1 or WP_092057212.1 | -
Nucleoside-diphosphate kinase (ATP:dADP) | ATP + DADP ⇌ ADP + DATP | cytosol | 2.7.4.6 | WP_092055446.1 | -
DATP amine hydrolysis (spontaneous) | DATP + H+ + H2O → DITP + Ammonium | cytosol | - | none (spontaneous) | -
Nucleoside triphosphate pyrophosphorylase (ditp) | DITP + H2O → DIMP + H+ + Diphosphate | cytosol | 3.6.1.66 | WP_092047671.1 | -
5'-nucleotidase (dIMP) | DIMP + H2O → Deoxyinosine + Phosphate | cytosol | - | - | -
Nucleoside triphosphate pyrophosphorylase (datp) | DATP + H2O → DAMP + H+ + Diphosphate | cytosol | 3.6.1.19 | WP_092054155.1 | -
5'-nucleotidase (dAMP) | DAMP + H2O → Deoxyadenosine + Phosphate | cytosol | 3.1.3.89 | - | -
Ribonucleoside-diphosphate reductase (GDP) | GDP + Reduced thioredoxin → DGDP + H2O + Oxidized thioredoxin | cytosol | 1.17.4.1 | WP_092051696.1 or WP_092057212.1 | -
Deoxyguanylate kinase (dGMP:ATP) | ATP + DGMP ⇌ ADP + DGDP | cytosol | 2.7.4.8 | WP_092050798.1 or WP_092052173.1 | -
Nucleoside-diphosphate kinase (ATP:dGDP) | ATP + DGDP ⇌ ADP + DGTP | cytosol | 2.7.4.6 | WP_092055446.1 | -
Nucleoside triphosphate pyrophosphorylase (dgtp) | DGTP + H2O → DGMP + H+ + Diphosphate | cytosol | 3.6.1.19 | WP_092054152.1 or WP_092054155.1 | -
Ribonucleoside-diphosphate reductase (UDP) | Reduced thioredoxin + UDP → DUDP + H2O + Oxidized thioredoxin | cytosol | 1.17.4.1 | WP_092051696.1 or WP_092057212.1 | -
Uridylate kinase (dUMP) | ATP + DUMP ⇌ ADP + DUDP | cytosol | 2.7.4.9 | WP_092052173.1 or WP_092054207.1 | -
Ribonucleoside triphosphate reductase  ATP | ATP + Reduced thioredoxin → DATP + H2O + Oxidized thioredoxin | cytosol | 1.17.4.2 | WP_092046738.1 | -
Ribonucleoside triphosphate reductase  GTP | GTP + Reduced thioredoxin → DGTP + H2O + Oxidized thioredoxin | cytosol | 1.17.4.2 | WP_092046738.1 | -
Xanthosine hydrolase | H2O + Xanthosine → D-Ribose + Xanthine | cytosol | 3.2.2.1 | WP_092054834.1 | -
DTMP kinase | ATP + DTMP ⇌ ADP + DTDP | cytosol | 2.7.4.9 | WP_092047529.1 | -
Nucleoside-diphosphate kinase (ATP:dTDP) | ATP + DTDP ⇌ ADP + DTTP | cytosol | 2.7.4.6 | WP_092055446.1 | -
Nucleoside triphosphate pyrophosphorylase (dttp) | DTTP + H2O → DTMP + H+ + Diphosphate | cytosol | 3.6.1.19 | WP_092054155.1 | -

Subsystem: Nucleotide Salvage Pathway